Organism: Caballeronia sordidicola. Proteins placed by automatic annotation (unreviewed entries).

Sub-pathway: protein N(6)-(lipoyl)lysine from octanoyl-[acyl-carrier-protein]
Step 1 of 2: lipoyl(octanoyl) transferase (EC 2.3.1.181). Genes: lipB (AWB64_00832, A0A158F6K4), lipB (BSU04_39520, A0A226WP99), lipB (PAMC26510_36980, A0A242M5E2)
  octanoyl-[ACP] + L-lysyl-[protein] = N(6)-octanoyl-L-lysyl-[protein] + holo-[ACP] + H(+) [RHEA:17665]
Step 2 of 2: lipoyl synthase (EC 2.8.1.8). Genes: lipA (AWB64_00831, A0A158F6F7), lipA (BSU04_39515, A0A226WQF4), lipA (BSU04_08685, A0A226X8G0), lipA (PAMC26510_36985, A0A242M3R9)
  [[Fe-S] cluster scaffold protein carrying a second [4Fe-4S](2+) cluster] + N(6)-octanoyl-L-lysyl-[protein] + 2 oxidized [2Fe-2S]-[ferredoxin] + 2 S-adenosyl-L-methionine + 4 H(+) = [[Fe-S] cluster scaffold protein] + N(6)-[(R)-dihydrolipoyl]-L-lysyl-[protein] + 4 Fe(3+) + 2 hydrogen sulfide + 2 5'-deoxyadenosine + 2 L-methionine + 2 reduced [2Fe-2S]-[ferredoxin] [RHEA:16585]

Pathway: protein lipoylation via endogenous pathway (protein modification) in Caballeronia sordidicola.
